# Photosynthesis > photophosphorylation > chlororespiration > NADH dehydrogenase-like (NDH) complex > subcomplex A > component NdhN

Organism: Musa acuminata
Source: MapMan bin assignment (PLAZA 5.0)

Genes assigned to this bin (1):
- Ma11_g18350

Identifier: 1.1.8.1.2.7
Parent bin: Photosynthesis > photophosphorylation > chlororespiration > NADH dehydrogenase-like (NDH) complex > subcomplex A
